Organism: Marchantia polymorpha
Source: MapMan bin assignment (PLAZA 5.0)

Genes assigned to this bin (1):
- Mapoly0043s0080

MapMan bin: Vesicle trafficking > endocytic trafficking > ESCRT-mediated sorting > VPS4-VTA1 ESCRT-disassembly complex > regulatory component VTA1
Identifier: 22.4.1.4.2
Parent bin: Vesicle trafficking > endocytic trafficking > ESCRT-mediated sorting > VPS4-VTA1 ESCRT-disassembly complex
